Two-component system - Comamonas aquatica
KEGG pathway caqt02020
Organism: Comamonas aquatica (Prokaryotes > Bacteria > Betaproteobacteria > Comamonas)
The steps and any description are KEGG's general ones. This genome's genes are matched to them by orthology.
Class: Environmental Information Processing > Signal transduction

Two-component signal transduction systems enable bacteria to sense, respond, and adapt to changes in their environment or in their intracellular state. Each two-component system consists of a sensor protein-histidine kinase (HK) and a response regulator (RR). In the prototypical two-component pathway, the sensor HK phosphorylates its own conserved His residue in response to a signal(s) in the environment. Subsequently, the phosphoryl group of HK is transferred onto a specific Asp residue on the RR. The activated RR can then effect changes in cellular physiology, often by regulating gene expression. Two-component pathways thus often enable cells to sense and respond to stimuli by inducing changes in transcription.

[Interactions and regulation (reference wiring, genes placed by orthology)]
  Orthophosphate is linked to phoR (relation type not given).
  phoR activates phoB by phosphorylation.
  Potassium cation is linked to KAQ61_04635 [envZ] (relation type not given).
  KAQ61_04635 [envZ] activates ompR by phosphorylation.
  Copper is linked to KAQ61_11595 [cusS] group (KAQ61_11595 [cusS], KAQ61_15400 [cusS], KAQ61_05240 [cusS], KAQ61_05325 [cusS], KAQ61_05440 [cusS]) (relation type not given).
  KAQ61_11595 [cusS] group activates KAQ61_11600 [cusR] group (KAQ61_11600 [cusR], KAQ61_15395 [cusR], KAQ61_05235 [cusR], KAQ61_05320 [cusR], KAQ61_05435 [cusR]) by phosphorylation.
  KAQ61_11600 [cusR] group induces expression of KAQ61_05275 [cusB] and KAQ61_05270 [cusA].
  L-Noradrenaline/L-Adrenaline activates KAQ61_06220 [qseC].
  KAQ61_06220 [qseC] activates KAQ61_06225 [qseB] by phosphorylation.
  KAQ61_06225 [qseB] induces expression of KAQ61_18335 [fliC]/KAQ61_18340 [fliC]/KAQ61_18345 [fliC], KAQ61_18235 [fliA], motA, flhD and flhC.
  KAQ61_10195 [tctE] activates KAQ61_08935 [tctD]/KAQ61_10190 [tctD] by phosphorylation.
  KAQ61_08935 [tctD]/KAQ61_10190 [tctD] induces expression of KAQ61_01280 [tctA] group (KAQ61_01280 [tctA], KAQ61_10960 [tctA], KAQ61_04130 [tctA], KAQ61_10175 [tctA]), KAQ61_10965 [tctB] group (KAQ61_10965 [tctB], KAQ61_01275 [tctB], KAQ61_04125 [tctB], KAQ61_10180 [tctB]) and KAQ61_08925 [tctC]/KAQ61_10185 [tctC].
  KAQ61_10155 [glnD] activates KAQ61_04295 [glnB].
  KAQ61_04295 [glnB] activates KAQ61_10575 [glnL].
  KAQ61_10575 [glnL] activates ntrC by phosphorylation.
  ntrC induces expression of glnA.
  Nitrogen is linked to KAQ61_10575 [glnL] and KAQ61_17920 [ntrY] (relation type not given).
  KAQ61_17920 [ntrY] activates KAQ61_17925 [ntrX] by phosphorylation.
  KAQ61_13205 [pilS] activates the complex of KAQ61_13210 [pilR] + KAQ61_15625 [rpoN] by phosphorylation.
  The complex of KAQ61_13210 [pilR] + KAQ61_15625 [rpoN] induces expression of KAQ61_16095 [pilA].
  L-Noradrenaline/L-Adrenaline is linked to KAQ61_06220 [qseC] (relation type not given).
  The complex of KAQ61_13055 [pilJ] + KAQ61_13050 [chpA]/KAQ61_04780 [chpA] + KAQ61_13060 [pilI] activates KAQ61_13070 [pilG] and KAQ61_13065 [pilH] by phosphorylation.
  The complex of KAQ61_18455 [cheA]/KAQ61_05965 [cheA] + KAQ61_13240 [aer] group (KAQ61_13240 [aer], KAQ61_01575 [aer], KAQ61_04775 [aer], KAQ61_07855 [aer], KAQ61_04095 [mcp], KAQ61_06035 [mcp], KAQ61_07545 [mcp], KAQ61_05525 [mcp], KAQ61_01215 [mcp], KAQ61_16740 [mcp], KAQ61_15265 [mcp], KAQ61_15620 [mcp], KAQ61_15670 [mcp], KAQ61_16275 [mcp], KAQ61_17405 [mcp], KAQ61_05960 [mcp], KAQ61_05975 [mcp], KAQ61_07095 [mcp], KAQ61_03230 [mcp], KAQ61_04760 [mcp], KAQ61_01220 [mcp]) + KAQ61_18460 [cheW]/KAQ61_05955 [cheW]/KAQ61_07540 [cheW] activates cheY/KAQ61_18450 [cheY] and KAQ61_18475 [cheB]/KAQ61_05980 [cheB] by phosphorylation.
  KAQ61_18475 [cheB]/KAQ61_05980 [cheB] inhibits KAQ61_13240 [aer] group by demethylation.
  KAQ61_18465 [cheR]/KAQ61_05985 [cheR] activates KAQ61_13240 [aer] group by methylation.
  Succinate/Fumarate is linked to KAQ61_16210 [dctS] (relation type not given).
  KAQ61_16210 [dctS] activates KAQ61_16205 [dctR] by phosphorylation.
  KAQ61_16205 [dctR] induces expression of KAQ61_13525 [dctM]/KAQ61_04670 [dctM].
  KAQ61_13325 [algZ] activates KAQ61_13330 [algR] by phosphorylation.
  KAQ61_15625 [rpoN] induces expression of KAQ61_05890 [aauS].
  KAQ61_05890 [aauS] activates KAQ61_05895 [aauR] by phosphorylation.
  KAQ61_05895 [aauR] induces expression of KAQ61_18045 [aspQ], KAQ61_13495 [gltL], KAQ61_13500 [gltK], KAQ61_13505 [gltJ] and KAQ61_13510 [gltI]/KAQ61_16810 [gltI].
  L-Glutamate is linked to KAQ61_05890 [aauS] (relation type not given).
  flgM inhibits KAQ61_18235 [fliA].

[Genes]
  phoR (KAQ61_10345): phosphate regulon sensor histidine kinase PhoR [K07636; EC 2.7.13.3]
  phoB (KAQ61_10350): phosphate regulon transcriptional regulator PhoB [K07657]
  KAQ61_18110: alkaline phosphatase D family protein [K01113; EC 3.1.3.1]
  KAQ61_02625: alkaline phosphatase D family protein [K01113; EC 3.1.3.1]
  pstS (KAQ61_10375): phosphate ABC transporter substrate-binding protein PstS [K02040]
  KAQ61_04635: HAMP domain-containing protein [K07638; EC 2.7.13.3]
  ompR (KAQ61_04640): two-component system response regulator OmpR [K07659]
  KAQ61_01965: DegQ family serine endoprotease [K04771; EC 3.4.21.107]
  KAQ61_05700: efflux transporter outer membrane subunit [K18323]
  KAQ61_11595: heavy metal sensor histidine kinase [K07644; EC 2.7.13.3]
  KAQ61_15400: heavy metal sensor histidine kinase [K07644; EC 2.7.13.3]
  KAQ61_05240: heavy metal sensor histidine kinase [K07644; EC 2.7.13.3]
  KAQ61_05325: heavy metal sensor histidine kinase [K07644; EC 2.7.13.3]
  KAQ61_05440: heavy metal sensor histidine kinase [K07644; EC 2.7.13.3]
  KAQ61_11600: heavy metal response regulator transcription factor [K07665]
  KAQ61_15395: heavy metal response regulator transcription factor [K07665]
  KAQ61_05235: heavy metal response regulator transcription factor [K07665]
  KAQ61_05320: heavy metal response regulator transcription factor [K07665]
  KAQ61_05435: heavy metal response regulator transcription factor [K07665]
  KAQ61_05275: efflux RND transporter periplasmic adaptor subunit [K07798]
  KAQ61_05270: efflux RND transporter permease subunit [K07787]
  KAQ61_06220: two-component sensor histidine kinase [K07645; EC 2.7.13.3]
  KAQ61_06225: response regulator transcription factor [K07666]
  flhD (KAQ61_03090): flagellar transcriptional regulator FlhD [K02403]
  flhC (KAQ61_03085): flagellar transcriptional regulator FlhC [K02402]
  KAQ61_18335: flagellin [K02406]
  KAQ61_18340: flagellin [K02406]
  KAQ61_18345: flagellin [K02406]
  KAQ61_18235: RNA polymerase sigma factor FliA [K02405]
  motA (KAQ61_18275): flagellar motor stator protein MotA [K02556]
  KAQ61_10195: sensor histidine kinase N-terminal domain-containing protein [K07649; EC 2.7.13.3]
  KAQ61_08935: response regulator [K07774]
  KAQ61_10190: response regulator transcription factor [K07774]
  KAQ61_01280: tripartite tricarboxylate transporter permease [K07793]
  KAQ61_10960: tripartite tricarboxylate transporter permease [K07793]
  KAQ61_04130: tripartite tricarboxylate transporter permease [K07793]
  KAQ61_10175: tripartite tricarboxylate transporter permease [K07793]
  KAQ61_10965: tripartite tricarboxylate transporter TctB family protein [K07794]
  KAQ61_01275: tripartite tricarboxylate transporter TctB family protein [K07794]
  KAQ61_04125: tripartite tricarboxylate transporter TctB family protein [K07794]
  KAQ61_10180: tripartite tricarboxylate transporter TctB family protein [K07794]
  KAQ61_08925: tripartite tricarboxylate transporter substrate binding protein [K07795]
  KAQ61_10185: tripartite tricarboxylate transporter substrate binding protein [K07795]
  KAQ61_00255: COX15/CtaA family protein [K02259; EC 1.17.99.9]
  dnaA (KAQ61_16615): chromosomal replication initiator protein DnaA [K02313]
  KAQ61_05790: OprD family outer membrane porin [K18093; EC 3.4.21.-]
  KAQ61_13120: D-Ala-D-Ala dipeptidase [K08641; EC 3.4.13.22]
  KAQ61_14955: FepA family TonB-dependent siderophore receptor [K19611]
  KAQ61_17010: CoA ester lyase [K01644; EC 4.1.3.34]
  KAQ61_03620: CoA ester lyase [K01644; EC 4.1.3.34]
  KAQ61_13325: histidine kinase [K08082; EC 2.7.13.3]
  KAQ61_13330: response regulator transcription factor [K08083]
  KAQ61_12395: response regulator transcription factor [K07689]
  KAQ61_18435: response regulator transcription factor [K07689]
  KAQ61_10155: [protein-PII] uridylyltransferase [K00990; EC 2.7.7.59]
  KAQ61_04295: P-II family nitrogen regulator [K04751]
  KAQ61_10575: PAS domain-containing sensor histidine kinase [K07708; EC 2.7.13.3]
  ntrC (KAQ61_10570): nitrogen regulation protein NR(I) [K07712]
  glnA (KAQ61_10585): type I glutamate--ammonia ligase [K01915; EC 6.3.1.2]
  KAQ61_17920: HAMP domain-containing protein [K13598; EC 2.7.13.3]
  KAQ61_17925: response regulator [K13599]
  KAQ61_13455: acetyl-CoA C-acyltransferase [K00626; EC 2.3.1.9]
  KAQ61_16730: acetyl-CoA C-acyltransferase family protein [K00626; EC 2.3.1.9]
  KAQ61_00295: acetyl-CoA C-acyltransferase [K00626; EC 2.3.1.9]
  KAQ61_06710: acetyl-CoA C-acetyltransferase [K00626; EC 2.3.1.9]
  KAQ61_09595: acetyl-CoA C-acyltransferase [K00626; EC 2.3.1.9]
  KAQ61_15530: dicarboxylate/amino acid:cation symporter [K11103]
  KAQ61_13205: PAS domain-containing protein [K02668; EC 2.7.13.3]
  KAQ61_13210: sigma-54-dependent Fis family transcriptional regulator [K02667]
  KAQ61_15625: RNA polymerase factor sigma-54 [K03092]
  KAQ61_16095: pilin [K02650]
  KAQ61_18465: methyltransferase domain-containing protein [K00575; EC 2.1.1.80]
  KAQ61_05985: SAM-dependent methyltransferase [K00575; EC 2.1.1.80]
  KAQ61_04095: HAMP domain-containing protein [K03406]
  KAQ61_06035: MCP four helix bundle domain-containing protein [K03406]
  KAQ61_07545: HAMP domain-containing protein [K03406]
  KAQ61_05525: IS3 family transposase [K03406]
  KAQ61_01215: HAMP domain-containing protein [K03406]
  KAQ61_16740: HAMP domain-containing protein [K03406]
  KAQ61_15265: cache domain-containing protein [K03406]
  KAQ61_15620: HAMP domain-containing protein [K03406]
  KAQ61_15670: MCP four helix bundle domain-containing protein [K03406]
  KAQ61_16275: Cache 3/Cache 2 fusion domain-containing protein [K03406]
  KAQ61_17405: Cache 3/Cache 2 fusion domain-containing protein [K03406]
  KAQ61_05960: MCP four helix bundle domain-containing protein [K03406]
  KAQ61_05975: chemotaxis protein [K03406]
  KAQ61_07095: MCP four helix bundle domain-containing protein [K03406]
  KAQ61_03230: MCP four helix bundle domain-containing protein [K03406]
  KAQ61_04760: MCP four helix bundle domain-containing protein [K03406]
  KAQ61_01220: HAMP domain-containing protein [K03406]
  KAQ61_13240: PAS domain-containing protein [K03776]
  KAQ61_01575: PAS domain-containing protein [K03776]
  KAQ61_04775: PAS domain-containing protein [K03776]
  KAQ61_07855: PAS domain S-box protein [K03776]
  KAQ61_18460: chemotaxis protein CheW [K03408]
  KAQ61_05955: purine-binding chemotaxis protein CheW [K03408]
  KAQ61_07540: chemotaxis protein CheW [K03408]
  KAQ61_18455: chemotaxis protein CheW [K03407; EC 2.7.13.3]
  KAQ61_05965: chemotaxis protein CheA [K03407; EC 2.7.13.3]
  cheY (KAQ61_18265): chemotaxis response regulator CheY [K03413]
  KAQ61_18450: response regulator [K03413]
  KAQ61_18475: chemotaxis response regulator protein-glutamate methylesterase [K03412; EC 3.1.1.61, 3.5.1.44]
  KAQ61_05980: chemotaxis response regulator protein-glutamate methylesterase [K03412; EC 3.1.1.61, 3.5.1.44]
  KAQ61_13055: type IV pili methyl-accepting chemotaxis transducer N-terminal domain-containing protein [K02660]
  KAQ61_13060: chemotaxis protein CheW [K02659]
  KAQ61_13050: Hpt domain-containing protein [K06596]
  KAQ61_04780: response regulator [K06596]
  KAQ61_13070: response regulator [K02657]
  KAQ61_13065: response regulator [K02658]
  KAQ61_16210: PAS domain S-box protein [K11711; EC 2.7.13.3]
  KAQ61_16205: response regulator transcription factor [K11712]
  KAQ61_13525: TRAP transporter large permease [K11690]
  KAQ61_04670: TRAP transporter large permease subunit [K11690]
  ttrA (KAQ61_06240): tetrathionate reductase subunit TtrA [K08357]
  KAQ61_06250: 4Fe-4S dicluster domain-containing protein [K08358]
  nrfD (KAQ61_06245): polysulfide reductase NrfD [K08359]
  KAQ61_05890: sensor histidine kinase [K17060; EC 2.7.13.3]
  KAQ61_05895: sigma-54-dependent Fis family transcriptional regulator [K17061]
  KAQ61_13495: amino acid ABC transporter ATP-binding protein [K10004; EC 7.4.2.1]
  KAQ61_13500: amino acid ABC transporter permease [K10002]
  KAQ61_13505: amino acid ABC transporter permease [K10003]
  KAQ61_13510: amino acid ABC transporter substrate-binding protein [K10001]
  KAQ61_16810: amino acid ABC transporter substrate-binding protein [K10001]
  KAQ61_18045: asparaginase [K05597; EC 3.5.1.38]
  KAQ61_14750: Crp/Fnr family transcriptional regulator [K10914]
  KAQ61_09675: Crp/Fnr family transcriptional regulator [K10914]
  petA (KAQ61_00655): ubiquinol-cytochrome c reductase iron-sulfur subunit [K00411; EC 7.1.1.8]
  KAQ61_00660: cytochrome bc complex cytochrome b subunit [K00412]
  KAQ61_00665: cytochrome c1 [K00413]
  KAQ61_13100: c-type cytochrome [K08738]
  KAQ61_04135: c-type cytochrome [K08738]
  ccoN (KAQ61_04195): cytochrome-c oxidase, cbb3-type subunit I [K00404; EC 7.1.1.9]
  ccoO (KAQ61_04200): cytochrome-c oxidase, cbb3-type subunit II [K00405]
  KAQ61_04205: cbb3-type cytochrome c oxidase subunit 3 [K00407]
  ccoP (KAQ61_04210): cytochrome-c oxidase, cbb3-type subunit III [K00406]
  KAQ61_10860: cytochrome ubiquinol oxidase subunit I [K00425; EC 7.1.1.7]
  cydB (KAQ61_10855): cytochrome d ubiquinol oxidase subunit II [K00426; EC 7.1.1.7]
  cydX (KAQ61_10850): cytochrome bd-I oxidase subunit CydX [K00424; EC 7.1.1.7]
  KAQ61_06940: TolC family outer membrane protein [K12340]
  KAQ61_06445: polysaccharide export protein [K01991]
  KAQ61_03300: low molecular weight phosphotyrosine protein phosphatase [K25307; EC 3.1.3.48]
  flgM (KAQ61_18225): flagellar biosynthesis anti-sigma factor FlgM [K02398]

[Compounds on the reference map, across all species]
Oxygen; Orthophosphate; L-Glutamate; D-Glucose; Manganese; Oxaloacetate; Zinc cation; Succinate; L-Aspartate; L-Glutamine; Copper; Nitrite; D-Glucose 6-phosphate; Fumarate; (S)-Malate; Citrate; Acetoacetate; CO; Potassium cation; Nitrate; Hydrogen; Nickel; Magnesium cation; Ubiquinone; Nitric oxide; L-Noradrenaline; Nitrogen; L-Adrenaline; Menaquinone; L-Fucose; Trimethylamine N-oxide; Bacitracin; Tetrathionate; (3R)-3-Hydroxydodecanoyl-[acyl-carrier protein]; 2-Demethylmenaquinone; Fe-enterobactin; Vancomycin; Lead; Polymyxin B; N-(3-(S)-Hydroxybutyryl)homoserine lactone; 3-Hydroxy-palmitic acid methyl ester; Ramoplanin A2; Colistin sulfate; Fe3+; AI-2; 3',5'-Cyclic diGMP; CAI-1; 12-Methyltetradecanoic acid; cis-11-Methyl-2-dodecenoic acid; AIP-1; CSP; AIP-2; AIP-3; AIP-4; AgrD1 peptide

[Related pathways]
  Oxidative phosphorylation; Peptidoglycan biosynthesis; Nitrogen metabolism; Bacterial chemotaxis; Flagellar assembly; Bacterial secretion system
